Organism: Oryza brachyantha
Source: MapMan bin assignment (PLAZA 5.0)

Genes assigned to this bin (2):
- OB01G37520
- OB03G18510

MapMan bin: Protein modification > targeting peptide maturation > mitochondrion > MPP mitochondrial signal peptidase heterodimer > subunit beta
Identifier: 18.11.2.2.2
Parent bin: Protein modification > targeting peptide maturation > mitochondrion > MPP mitochondrial signal peptidase heterodimer
